Coagulation factor XIa (Plasma kallikrein, Klkb1, UniProt P14272)

Organism: Rattus norvegicus
Cofactors: Calcium
EC: 3.4.21.34

Reactions catalysed
Coagulation factor IX => Coagulation factor IXa

Reactions it takes part in
Coagulation factor XI => Coagulation factor XIa; catalysed by Coagulation factor XIIa

Function
The enzyme cleaves Lys-Arg and Arg-Ser bonds. It activates, in a reciprocal reaction, factor XII after its binding to a negatively charged surface. It also releases bradykinin from HMW kininogen and may also play a role in the renin-angiotensin system by converting prorenin into renin.